2652276.4 (emmamglass/ProbioticsAndWomensHealth): Starch and sucrose metabolism
Organism: Holdemanella porci
9 reactions and 22 genes.
The model file names no subsystems; reactions are grouped by the subsystem or pathway that their identifiers have in BiGG, VMH, KEGG or MetaCyc, so a group may be only a fragment of its pathway.
The model names genes by KEGG entries, such as erm:EYR00_14525. These are probably homologs, not this organism's own genes.

1. beta-D-Glucose 1-phosphate 1,6-phosphomutase (rxn01967_c), EC 5.4.2.6
   beta-D-Glucose 1-phosphate ⇌ beta-D-Glucose 6-phosphate  (cytosol)
   Genes: erm:EYR00_14525 or cdy:F3K33_08785 or tmw:THMA_1279 or tna:CTN_1320 or aarg:Aargi30884_05980

2. rxn11965 (rxn11965_c), EC 2.7.1.69
   TRHL + Protein N-pros-phosphohistidine ⇌ Trehalose 6-phosphate + Protein histidine  (cytosol)
   Genes: lcr:LCRIS_01841 or lhe:lhv_0640 or ctae:BGI42_13665

3. Alpha,Alpha-Trehalose-6-Phosphate Phosphoglucohydrolase (rxn15073_c), EC 3.2.1.122
   H2O + Trehalose 6-phosphate ⇌ ALPHA-D-GLUCOSE + 6-O-phosphonato-alpha-D-glucopyranose  (cytosol)
   Genes: cdf:CD630_08640 or elp:P12B_c3817 or fpa:FPR_08860

4. Maltose-6'-phosphate 6-phosphoglucohydrolase (rxn15075_c), EC 3.2.1.122
   H2O + maltose-6-phosphate ⇌ ALPHA-D-GLUCOSE + 6-O-phosphonato-alpha-D-glucopyranose  (cytosol)
   Genes: cdf:CD630_08640 or elp:P12B_c3817 or fpa:FPR_08860

5. Protein-N(pai)-phosphohistidine:sugar N(pai)-phosphotransferase (rxn15449_c), EC 2.7.1.69
   Maltose + Protein N-pros-phosphohistidine ⇌ maltose-6-phosphate + Protein histidine  (cytosol)
   Genes: lcr:LCRIS_01841 or cdf:CD630_25100 or lhe:lhv_0640 or ctae:BGI42_13665

6. R06212 (rxn15604_c), EC 2.7.1.69
   Sucrose + Protein N-pros-phosphohistidine ⇌ 6-Phosphosucrose + Protein histidine  (cytosol)
   Genes: cac:CA_C0423 or bhk:B4U37_20805

7. 1,4-alpha-D-Glucan:orthophosphate alpha-D-glucosyltransferase (rxn31426_c), EC 2.4.1.1
   Amylose + Glucose-1-phosphate ⇌ Starch + Phosphate  (cytosol)
   Genes: fro:AALO17_08420 or fro:AALO17_25770 or fro:AALO17_07110 or pfu:PF1108

8. Adenosine Diphosphate Glucose Pyrophosphorylase (rxn19776_c), EC 2.7.7.27
   ATP + Glucose-1-phosphate → ADPglucose + PPi  (cytosol)
   Genes: spon:HME9304_00711 or erb:A4V01_04665 or fro:AALO17_14140

9. Hexokinase (rxn38344_c), EC 2.7.1.1, 2.7.1.4
   FRUCTOSE + ATP ⇌ ADP + H+ + 6-O-phosphonato-beta-D-fructofuranose  (cytosol)
   Genes: erb:A4V01_18275

Genes: erm:EYR00_14525, cdy:F3K33_08785, tmw:THMA_1279, tna:CTN_1320, aarg:Aargi30884_05980, lcr:LCRIS_01841, lhe:lhv_0640, ctae:BGI42_13665, cdf:CD630_25100, fro:AALO17_08420, fro:AALO17_25770, fro:AALO17_07110, pfu:PF1108, spon:HME9304_00711, erb:A4V01_04665, fro:AALO17_14140, erb:A4V01_18275, cdf:CD630_08640, elp:P12B_c3817, fpa:FPR_08860, cac:CA_C0423, bhk:B4U37_20805